Organism: Ziziphus jujuba. Proteins placed by automatic annotation (unreviewed entries).

Member: zeaxanthin epoxidase (EC 1.14.15.21). Genes: LOC107424800 (A0A6P4AMU2)
  all-trans-zeaxanthin + 4 reduced [2Fe-2S]-[ferredoxin] + 2 O2 + 4 H(+) = all-trans-violaxanthin + 4 oxidized [2Fe-2S]-[ferredoxin] + 2 H2O [RHEA:32443]

Pathway: abscisate biosynthesis (plant hormone biosynthesis) in Ziziphus jujuba.
